Ubiquinone biosynthesis in Phenylobacterium zucineum HLK1

Genome GCF_000017265.1 (Alphaproteobacteria); 8 of 9 orthologous groups present.

- UbiA, 4-hydroxybenzoate polyprenyltransferase (COG0382; EC 2.5.1.39): PHZ_RS02865 (WP_012521091.1, 305 aa)
  an all-trans-polyprenyl diphosphate + 4-hydroxybenzoate = a 4-hydroxy-3-(all-trans-polyprenyl)benzoate + diphosphate
- UbiD, 3-polyprenyl-4-hydroxybenzoate decarboxylase catalytic subunit (COG0043; EC 4.1.1.98): PHZ_RS02815 (WP_012521083.1, 508 aa)
  a 4-hydroxy-3-(all-trans-polyprenyl)benzoate + H(+) = a 2-(all-trans-polyprenyl)phenol + CO2
- UbiX, 3-polyprenyl-4-hydroxybenzoate decarboxylase partner subunit (COG0163; EC 2.5.1.129): PHZ_RS18225 (WP_012523838.1, 197 aa)
  dimethylallyl phosphate + FMNH2 = prenylated FMNH2 + phosphate
- UbiH, 2-polyprenyl-6-methoxyphenol hydroxylase (COG0654; EC 1.14.13.240): PHZ_RS00125 (WP_012520584.1, 420 aa)
  a 2-(all-trans-polyprenyl)phenol + NADPH + O2 + H(+) = a 3-(all-trans-polyprenyl)benzene-1,2-diol + NADP(+) + H2O
- AarF, Probable protein kinase of UbiI (COG0661): PHZ_RS18950 (WP_012523972.1, 503 aa), PHZ_RS20600 (WP_012520436.1, 529 aa)
- UbiG, 2-polyprenyl-6-hydroxyphenol methylase (COG2227; EC 2.1.1.222): PHZ_RS00080 (WP_012520576.1, 241 aa), PHZ_RS02685 (WP_012521058.1, 413 aa), PHZ_RS04585 (WP_012521404.1, 252 aa), PHZ_RS08825 (WP_012522153.1, 220 aa), PHZ_RS11480 (WP_012522644.1, 258 aa), PHZ_RS21015 (WP_041374519.1, 735 aa)
  a 3-(all-trans-polyprenyl)benzene-1,2-diol + S-adenosyl-L-methionine = a 2-methoxy-6-(all-trans-polyprenyl)phenol + S-adenosyl-L-homocysteine + H(+)
- COQ7, Demethoxyubiquinone hydroxylase (COG2941; EC 1.14.99.60): PHZ_RS15730 (WP_012523383.1, 187 aa)
  a 5-methoxy-2-methyl-3-(all-trans-polyprenyl)benzene-1,4-diol + AH2 + O2 = a 3-demethylubiquinol + A + H2O
- COQ4, Ubiquinone biosynthesis protein COQ4 (COG5031; EC 4.1.1.130): PHZ_RS12695 (WP_012522846.1, 253 aa)
  a 4-hydroxy-3-methoxy-5-(all-trans-polyprenyl)benzoate + H(+) = a 2-methoxy-6-(all-trans-polyprenyl)phenol + CO2
Not found in this genome: UbiC (COG3161)
